One subsystem of AGORA2 Alcaligenes faecalis subsp faecalis NBRC 13111, a genome-scale metabolic model of Alcaligenes faecalis subsp faecalis NBRC 13111, version 2.01: 179 reactions and 21 genes (part 1 of 2).

1. 14-methyl-hexa-decanoyl-ACP[acyl-carrier-protein] transferase, EC 2.3.1.180
   14-methyl-hexa-decanoyl-ACP + CoA <=> acyl carrier protein + fa12coa,Anteiso-C17:0 CoA Anteisoheptadecanoyl-CoA  (cytosol)
   Genes: g.239717.CDS.1618

2. 2-methylbutanoyl-CoA[acyl-carrier-protein] transferase, EC 2.3.1.180
   2-methylbutanoyl-CoA(4-) + acyl carrier protein <=> 2-methylbutanoyl-ACP,2-methylbutyryl-ACP + CoA  (cytosol)
   Genes: g.239717.CDS.1618

3. 12-methyl-tetra-decanoyl-ACP[acyl-carrier-protein] transferase, EC 2.3.1.180
   12-methyl-tetra-decanoyl-ACP + CoA <=> acyl carrier protein + fa4coa,Anteiso-C15:0 CoA Anteisopentadecanoyl-CoA  (cytosol)
   Genes: g.239717.CDS.1618

4. 2-methylpropionyl-CoA[acyl-carrier-protein] transferase, EC 2.3.1.180
   acyl carrier protein + isobutyryl-CoA(4-) <=> 2-methylpropionyl-ACP,isobutyryl-ACP + CoA  (cytosol)
   Genes: g.239717.CDS.1618

5. 14-methyl-pentadecanoyl-ACP[acyl-carrier-protein] transferase, EC 2.3.1.180
   14-methyl-pentadecanoyl-ACP + CoA <=> acyl carrier protein + fa6coa,Iso-C16:0 CoA Isohexadecanoyl-CoA  (cytosol)
   Genes: g.239717.CDS.1618

6. 15-methyl-hexa-decanoyl-ACP[acyl-carrier-protein] transferase, EC 2.3.1.180
   15-methyl-hexa-decanoyl-ACP + CoA <=> acyl carrier protein + fa11coa, Iso-C17:0 CoA Isoheptadecanoyl-CoA  (cytosol)
   Genes: g.239717.CDS.1618

7. 13-methyl-tetra-decanoyl-ACP[acyl-carrier-protein] transferase, EC 2.3.1.180
   13-methyl-tetra-decanoyl-ACP + CoA <=> acyl carrier protein + fa3coa,Iso-C15:0 CoA Isopentadecanoyl-CoA  (cytosol)
   Genes: g.239717.CDS.1618

8. 12-methyl-tridecanoyl-ACP[acyl-carrier-protein] transferase, EC 2.3.1.180
   12-methyl-tridecanoyl-ACP + CoA <=> acyl carrier protein + fa1coa,Iso-C14:0 CoA Isotetradecanoyl-CoA  (cytosol)
   Genes: g.239717.CDS.1618

9. 3-methylbutanoyl-CoA[acyl-carrier-protein] transferase, EC 2.3.1.180
   acyl carrier protein + Isovaleryl-CoA <=> 3-methylbutanoyl-ACP,isovaleryl-ACP + CoA  (cytosol)
   Genes: g.239717.CDS.1618

10. hexadecanoyl-ACP[acyl-carrier-protein] transferase, EC 2.3.1.180
   CoA + Palmitoyl-ACP (n-C16:0ACP) <=> acyl carrier protein + Palmitoyl-CoA (n-C16:0CoA)  (cytosol)
   Genes: g.239717.CDS.1618

11. stearyl-ACP[acyl-carrier-protein] transferase, EC 2.3.1.180
   CoA + Octadecanoyl-ACP (n-C18:0ACP) <=> acyl carrier protein + Stearoyl-CoA (n-C18:0CoA)  (cytosol)
   Genes: g.239717.CDS.1618

12. tetradecanoyl-ACP[acyl-carrier-protein] transferase, EC 2.3.1.180
   CoA + Myristoyl-ACP (n-C14:0ACP) <=> acyl carrier protein + Tetradecanoyl-CoA (n-C14:0CoA)  (cytosol)
   Genes: g.239717.CDS.1618

13. myristoyl-1-acylglycerol-3-phosphate O-acyltransferase, EC 2.3.1.51
   1-tetradecanoyl-sn-glycerol 3-phosphate + Tetradecanoyl-CoA (n-C14:0CoA) => CoA + 1,2-ditetradecanoyl-sn-glycerol 3-phosphate  (cytosol)
   Genes: g.239717.CDS.2875 or g.239717.CDS.1095

14. CDP-diacylglycerol synthetase (n-C14:0), EC 2.7.7.41
   CTP + H+ + 1,2-ditetradecanoyl-sn-glycerol 3-phosphate => CDP-1,2-ditetradecanoylglycerol + Diphosphate  (cytosol)
   Genes: g.239717.CDS.415

15. Phosphatidylglycerol synthase (n-C14:0), EC 2.7.8.5
   CDP-1,2-ditetradecanoylglycerol + Glycerol 3-phosphate => CMP + H+ + Phosphatidylglycerophosphate (ditetradecanoyl, n-C14:0)  (cytosol)
   Genes: g.239717.CDS.87

16. phosphatidylglycerol phosphate phosphatase (n-C14:0), EC 3.1.3.27
   H2O + Phosphatidylglycerophosphate (ditetradecanoyl, n-C14:0) => Phosphatidylglycerol (ditetradecanoyl, n-C14:0) + phosphate  (cytosol)
   Genes: g.239717.CDS.3031

17. myristoyl-cardiolipin synthase, EC 2.7.8.-
   2 Phosphatidylglycerol (ditetradecanoyl, n-C14:0) <=> cardiolipin (tetratetradecanoyl, n-C14:0) + Glycerol  (cytosol)
   Genes: g.239717.CDS.2763 or g.239717.CDS.3092 or g.239717.CDS.1482

18. palmitoyl-cardiolipin synthase, EC 2.7.8.-
   2 Phosphatidylglycerol (dihexadecanoyl, n-C16:0) <=> cardiolipin (tetrahexadecanoyl, n-C16:0) + Glycerol  (cytosol)
   Genes: g.239717.CDS.2763 or g.239717.CDS.3092 or g.239717.CDS.1482

19. stearoyl-cardiolipin synthase, EC 2.7.8.-
   2 Phosphatidylglycerol (dioctadecanoyl, n-C18:0) <=> cardiolipin (tetraoctadecanoyl, n-C18:0) + Glycerol  (cytosol)
   Genes: g.239717.CDS.2763 or g.239717.CDS.1482 or g.239717.CDS.3092

20. anteisopentadecanoyl-cardiolipin synthase, EC 2.7.8.-
   2 Phosphatidylglycerol (12-methyl-tetradecanoyl, anteiso-C15) <=> cardiolipin (12-methyl-tetradecanoyl, anteiso-C15) + Glycerol  (cytosol)
   Genes: g.239717.CDS.1482 or g.239717.CDS.3092 or g.239717.CDS.2763

21. anteisoheptadecanoyl-cardiolipin synthase, EC 2.7.8.-
   2 Phosphatidylglycerol (14-methyl-hexadecanoyl, anteiso-C17) <=> cardiolipin (14-methyl-hexadecanoyl, anteiso-C17) + Glycerol  (cytosol)
   Genes: g.239717.CDS.3092 or g.239717.CDS.1482 or g.239717.CDS.2763

22. isotetradecanoyl-cardiolipin synthase, EC 2.7.8.-
   2 Phosphatidylglycerol (12-methyltridecanoyl, iso-C14) <=> cardiolipin (12-methyl-tridecanoyl, iso-C14) + Glycerol  (cytosol)
   Genes: g.239717.CDS.2763 or g.239717.CDS.1482 or g.239717.CDS.3092

23. isopentadecanoyl-cardiolipin synthase, EC 2.7.8.-
   2 Phosphatidylglycerol (13-methyltetradecanoyl, iso-C15) <=> cardiolipin (13-methyl-tetradecanoyl, iso-C15) + Glycerol  (cytosol)
   Genes: g.239717.CDS.2763 or g.239717.CDS.1482 or g.239717.CDS.3092

24. isohexadecanoyl-cardiolipin synthase, EC 2.7.8.-
   2 Phosphatidylglycerol (14-methylpentadecanoyl, iso-C16) <=> cardiolipin (14-methyl-pentadecanoyl, iso-C16) + Glycerol  (cytosol)
   Genes: g.239717.CDS.3092 or g.239717.CDS.1482 or g.239717.CDS.2763

25. isoheptadecanoyl-cardiolipin synthase, EC 2.7.8.-
   2 Phosphatidylglycerol (15-methyl-hexadecanoyl, iso-C17) <=> cardiolipin (15-methyl-hexadecanoyl, iso-C17) + Glycerol  (cytosol)
   Genes: g.239717.CDS.3092 or g.239717.CDS.1482 or g.239717.CDS.2763

26. Glycerol Kinase, EC 2.7.1.30
   ATP + Glycerol => ADP + Glycerol 3-phosphate + H+  (cytosol)
   Genes: g.239717.CDS.3473

27. glycerol-3-phosphate acyltransferase (C12:0), EC 2.3.1.15
   Dodecanoyl-ACP (n-C12:0ACP) + Glycerol 3-phosphate => 1-acyl-sn-glycerol 3-phosphate(2-) + acyl carrier protein  (cytosol)
   Genes: g.239717.CDS.173 and g.239717.CDS.1528

28. 1-tetradecanoyl-sn-glycerol 3-phosphate O-acyltransferase (n-C12:0), EC 2.3.1.51
   1-acyl-sn-glycerol 3-phosphate(2-) + Dodecanoyl-ACP (n-C12:0ACP) => acyl carrier protein + 1,2-didodecanoyl-sn-glycerol 3-phosphate  (cytosol)
   Genes: g.239717.CDS.1095 or g.239717.CDS.2875

29. CDP-diacylglycerol synthetase (n-C12:0), EC 2.7.7.41
   CTP + H+ + 1,2-didodecanoyl-sn-glycerol 3-phosphate => CDP-1,2-didodecanoylglycerol + Diphosphate  (cytosol)
   Genes: g.239717.CDS.415

30. Phosphatidylglycerol synthase (n-C12:0), EC 2.7.8.5
   CDP-1,2-didodecanoylglycerol + Glycerol 3-phosphate => CMP + H+ + Phosphatidylglycerophosphate (didodecanoyl, n-C12:0)  (cytosol)
   Genes: g.239717.CDS.87

31. phosphatidylglycerol phosphate phosphatase (n-C14:0), EC 3.1.3.27
   H2O + Phosphatidylglycerophosphate (didodecanoyl, n-C12:0) => Phosphatidylglycerol (didodecanoyl, n-C12:0) + phosphate  (cytosol)
   Genes: g.239717.CDS.3031

32. Phospholipase A1 (phosphatidylglycerol, n-C12:0), EC 3.1.1.32
   H2O + Phosphatidylglycerol (didodecanoyl, n-C12:0) => 2-Acyl-sn-glycero-3-phosphoglycerol (n-C12:0) + laurate + H+  (cytosol)
   Genes: g.239717.CDS.1958

33. Phospholipase A2 (phosphatidylglycerol, n-C12:0), EC 3.1.1.4
   H2O + Phosphatidylglycerol (didodecanoyl, n-C12:0) => 1-Acyl-sn-glycero-3-phosphoglycerol (n-C12:0) + laurate + H+  (cytosol)
   Genes: g.239717.CDS.1958

34. Phosphatidylserine syntase (n-C12:0), EC 2.7.8.8
   CDP-1,2-didodecanoylglycerol + L-serine => CMP + H+ + phosphatidylserine (didodecanoyl, n-C12:0)  (cytosol)
   Genes: g.239717.CDS.3114

35. Phosphatidylserine decarboxylase (n-C12:0), EC 4.1.1.65
   H+ + phosphatidylserine (didodecanoyl, n-C12:0) => CO2 + phosphatidylethanolamine (didodecanoyl, n-C12:0)  (cytosol)
   Genes: g.239717.CDS.2324

36. Phospholipase A1 (phosphatidylethanolamine, n-C12:0), EC 3.1.1.32
   H2O + phosphatidylethanolamine (didodecanoyl, n-C12:0) => 2-Acyl-sn-glycero-3-phosphoethanolamine (n-C12:0) + laurate + H+  (cytosol)
   Genes: g.239717.CDS.1958

37. Phospholipase A2 (phosphatidylethanolamine, n-C12:0), EC 3.1.1.4
   H2O + phosphatidylethanolamine (didodecanoyl, n-C12:0) => 1-Acyl-sn-glycero-3-phosphoethanolamine (n-C12:0) + laurate + H+  (cytosol)
   Genes: g.239717.CDS.1958

38. Phospholipase A1 (phosphatidate, n-C12:0), EC 3.1.1.32
   H2O + 1,2-didodecanoyl-sn-glycerol 3-phosphate => 2-dodecanoyl-sn-glycerol 3-phosphate + laurate  (cytosol)
   Genes: g.239717.CDS.1958

39. Phospholipase A2 (phosphatidate, n-C12:0), EC 3.1.1.4
   H2O + 1,2-didodecanoyl-sn-glycerol 3-phosphate => 1-acyl-sn-glycerol 3-phosphate(2-) + laurate + H+  (cytosol)
   Genes: g.239717.CDS.1958

40. glycerol-3-phosphate acyltransferase (C14:0), EC 2.3.1.15
   Glycerol 3-phosphate + Myristoyl-ACP (n-C14:0ACP) => 1-tetradecanoyl-sn-glycerol 3-phosphate + acyl carrier protein  (cytosol)
   Genes: g.239717.CDS.1528 and g.239717.CDS.173

41. 1-tetradecanoyl-sn-glycerol 3-phosphate O-acyltransferase (n-C14:0), EC 2.3.1.51
   1-tetradecanoyl-sn-glycerol 3-phosphate + Myristoyl-ACP (n-C14:0ACP) => acyl carrier protein + 1,2-ditetradecanoyl-sn-glycerol 3-phosphate  (cytosol)
   Genes: g.239717.CDS.1095 or g.239717.CDS.2875

42. Phospholipase A1 (phosphatidate, n-C14:0), EC 3.1.1.32
   H2O + 1,2-ditetradecanoyl-sn-glycerol 3-phosphate => 2-tetradecanoyl-sn-glycerol 3-phosphate + tetradecanoate (n-C14:0)  (cytosol)
   Genes: g.239717.CDS.1958

43. Phospholipase A2 (phosphatidate, n-C14:0), EC 3.1.1.4
   H2O + 1,2-ditetradecanoyl-sn-glycerol 3-phosphate => 1-tetradecanoyl-sn-glycerol 3-phosphate + H+ + tetradecanoate (n-C14:0)  (cytosol)
   Genes: g.239717.CDS.1958

44. glycerol-3-phosphate acyltransferase (C14:1), EC 2.3.1.15
   Glycerol 3-phosphate + cis-tetradec-7-enoyl-[acyl-carrier protein] (n-C14:1) => 1-tetradec-7-enoyl-sn-glycerol 3-phosphate + acyl carrier protein  (cytosol)
   Genes: g.239717.CDS.173 and g.239717.CDS.1528

45. 1-tetradec-7-enoyl-sn-glycerol 3-phosphate O-acyltransferase (n-C14:1), EC 2.3.1.51
   1-tetradec-7-enoyl-sn-glycerol 3-phosphate + cis-tetradec-7-enoyl-[acyl-carrier protein] (n-C14:1) => acyl carrier protein + 1,2-ditetradec-7-enoyl-sn-glycerol 3-phosphate  (cytosol)
   Genes: g.239717.CDS.2875 or g.239717.CDS.1095

46. CDP-diacylglycerol synthetase (n-C14:1), EC 2.7.7.41
   CTP + H+ + 1,2-ditetradec-7-enoyl-sn-glycerol 3-phosphate => CDP-1,2-ditetradec-7-enoylglycerol + Diphosphate  (cytosol)
   Genes: g.239717.CDS.415

47. Phosphatidylglycerol synthase (n-C14:1), EC 2.7.8.5
   CDP-1,2-ditetradec-7-enoylglycerol + Glycerol 3-phosphate => CMP + H+ + Phosphatidylglycerophosphate (ditetradec-7-enoyl, n-C14:1)  (cytosol)
   Genes: g.239717.CDS.87

48. phosphatidylglycerol phosphate phosphatase (n-C14:1), EC 3.1.3.27
   H2O + Phosphatidylglycerophosphate (ditetradec-7-enoyl, n-C14:1) => Phosphatidylglycerol (ditetradec-7-enoyl, n-C14:1) + phosphate  (cytosol)
   Genes: g.239717.CDS.3031

49. Phospholipase A1 (phosphatidylglycerol, n-C14:1), EC 3.1.1.32
   H2O + Phosphatidylglycerol (ditetradec-7-enoyl, n-C14:1) => 2-Acyl-sn-glycero-3-phosphoglycerol (n-C14:1) + H+ + tetradecenoate (n-C14:1)  (cytosol)
   Genes: g.239717.CDS.1958

50. Phospholipase A2 (phosphatidylglycerol, n-C14:1), EC 3.1.1.4
   H2O + Phosphatidylglycerol (ditetradec-7-enoyl, n-C14:1) => 1-Acyl-sn-glycero-3-phosphoglycerol (n-C14:1) + H+ + tetradecenoate (n-C14:1)  (cytosol)
   Genes: g.239717.CDS.1958

51. Phosphatidylserine syntase (n-C14:1), EC 2.7.8.8
   CDP-1,2-ditetradec-7-enoylglycerol + L-serine => CMP + H+ + phosphatidylserine (ditetradec-7-enoyl, n-C14:1)  (cytosol)
   Genes: g.239717.CDS.3114

52. Phosphatidylserine decarboxylase (n-C14:1), EC 4.1.1.65
   H+ + phosphatidylserine (ditetradec-7-enoyl, n-C14:1) => CO2 + phosphatidylethanolamine (ditetradec-7-enoyl, n-C14:1)  (cytosol)
   Genes: g.239717.CDS.2324

53. Phospholipase A1 (phosphatidylethanolamine, n-C14:1), EC 3.1.1.32
   H2O + phosphatidylethanolamine (ditetradec-7-enoyl, n-C14:1) => 2-Acyl-sn-glycero-3-phosphoethanolamine (n-C14:1) + H+ + tetradecenoate (n-C14:1)  (cytosol)
   Genes: g.239717.CDS.1958

54. Phospholipase A2 (phosphatidylethanolamine, n-C14:1), EC 3.1.1.4
   H2O + phosphatidylethanolamine (ditetradec-7-enoyl, n-C14:1) => 1-Acyl-sn-glycero-3-phosphoethanolamine (n-C14:1) + H+ + tetradecenoate (n-C14:1)  (cytosol)
   Genes: g.239717.CDS.1958

55. Phospholipase A1 (phosphatidate, n-C14:1), EC 3.1.1.32
   H2O + 1,2-ditetradec-7-enoyl-sn-glycerol 3-phosphate => 2-tetradec-7-enoyl-sn-glycerol 3-phosphate + tetradecenoate (n-C14:1)  (cytosol)
   Genes: g.239717.CDS.1958

56. Phospholipase A2 (phosphatidate, n-C14:1), EC 3.1.1.4
   H2O + 1,2-ditetradec-7-enoyl-sn-glycerol 3-phosphate => 1-tetradec-7-enoyl-sn-glycerol 3-phosphate + H+ + tetradecenoate (n-C14:1)  (cytosol)
   Genes: g.239717.CDS.1958

57. glycerol-3-phosphate acyltransferase (C16:0), EC 2.3.1.15
   Glycerol 3-phosphate + Palmitoyl-ACP (n-C16:0ACP) => 1-hexadecanoyl-sn-glycerol 3-phosphate + acyl carrier protein  (cytosol)
   Genes: g.239717.CDS.173 and g.239717.CDS.1528

58. palmitoyl-1-acylglycerol-3-phosphate O-acyltransferase, EC 2.3.1.51
   1-hexadecanoyl-sn-glycerol 3-phosphate + Palmitoyl-CoA (n-C16:0CoA) => CoA + 1,2-dihexadecanoyl-sn-glycerol 3-phosphate  (cytosol)
   Genes: g.239717.CDS.1095 or g.239717.CDS.2875

59. CDP-diacylglycerol synthetase (n-C16:0), EC 2.7.7.41
   CTP + H+ + 1,2-dihexadecanoyl-sn-glycerol 3-phosphate => CDP-1,2-dihexadecanoylglycerol + Diphosphate  (cytosol)
   Genes: g.239717.CDS.415

60. Phosphatidylglycerol synthase (n-C16:0), EC 2.7.8.5
   CDP-1,2-dihexadecanoylglycerol + Glycerol 3-phosphate => CMP + H+ + Phosphatidylglycerophosphate (dihexadecanoyl, n-C16:0)  (cytosol)
   Genes: g.239717.CDS.87

61. phosphatidylglycerol phosphate phosphatase (n-C16:0), EC 3.1.3.27
   H2O + Phosphatidylglycerophosphate (dihexadecanoyl, n-C16:0) => Phosphatidylglycerol (dihexadecanoyl, n-C16:0) + phosphate  (cytosol)
   Genes: g.239717.CDS.3031

62. Phospholipase A1 (phosphatidylglycerol, n-C16:0), EC 3.1.1.32
   H2O + Phosphatidylglycerol (dihexadecanoyl, n-C16:0) => 2-Acyl-sn-glycero-3-phosphoglycerol (n-C16:0) + H+ + Hexadecanoate (n-C16:0)  (cytosol)
   Genes: g.239717.CDS.1958

63. Phospholipase A2 (phosphatidylglycerol, n-C16:0), EC 3.1.1.4
   H2O + Phosphatidylglycerol (dihexadecanoyl, n-C16:0) => 1-Acyl-sn-glycero-3-phosphoglycerol (n-C16:0) + H+ + Hexadecanoate (n-C16:0)  (cytosol)
   Genes: g.239717.CDS.1958

64. Phosphatidylserine syntase (n-C16:0), EC 2.7.8.8
   CDP-1,2-dihexadecanoylglycerol + L-serine => CMP + H+ + phosphatidylserine (dihexadecanoyl, n-C16:0)  (cytosol)
   Genes: g.239717.CDS.3114

65. Phosphatidylserine decarboxylase (n-C16:0), EC 4.1.1.65
   H+ + phosphatidylserine (dihexadecanoyl, n-C16:0) => CO2 + phosphatidylethanolamine (dihexadecanoyl, n-C16:0)  (cytosol)
   Genes: g.239717.CDS.2324

66. Phospholipase A1 (phosphatidylethanolamine, n-C16:0), EC 3.1.1.32
   H2O + phosphatidylethanolamine (dihexadecanoyl, n-C16:0) => 2-Acyl-sn-glycero-3-phosphoethanolamine (n-C16:0) + H+ + Hexadecanoate (n-C16:0)  (cytosol)
   Genes: g.239717.CDS.1958

67. Phospholipase A2 (phosphatidylethanolamine, n-C16:0), EC 3.1.1.4
   H2O + phosphatidylethanolamine (dihexadecanoyl, n-C16:0) => 1-Acyl-sn-glycero-3-phosphoethanolamine (n-C16:0) + H+ + Hexadecanoate (n-C16:0)  (cytosol)
   Genes: g.239717.CDS.1958

68. Phospholipase A1 (phosphatidate, n-C16:0), EC 3.1.1.32
   H2O + 1,2-dihexadecanoyl-sn-glycerol 3-phosphate => 2-hexadecanoyl-sn-glycerol 3-phosphate + Hexadecanoate (n-C16:0)  (cytosol)
   Genes: g.239717.CDS.1958

69. Phospholipase A2 (phosphatidate, n-C16:0), EC 3.1.1.4
   H2O + 1,2-dihexadecanoyl-sn-glycerol 3-phosphate => 1-hexadecanoyl-sn-glycerol 3-phosphate + H+ + Hexadecanoate (n-C16:0)  (cytosol)
   Genes: g.239717.CDS.1958

70. 1-hexadecanoyl-sn-glycerol 3-phosphate O-acyltransferase (n-C16:0), EC 2.3.1.51
   1-hexadecanoyl-sn-glycerol 3-phosphate + Palmitoyl-ACP (n-C16:0ACP) => acyl carrier protein + 1,2-dihexadecanoyl-sn-glycerol 3-phosphate  (cytosol)
   Genes: g.239717.CDS.2875 or g.239717.CDS.1095

71. glycerol-3-phosphate acyltransferase (C16:1), EC 2.3.1.15
   Glycerol 3-phosphate + cis-hexadec-9-enoyl-[acyl-carrier protein] (n-C16:1) => 1-hexadec-9-enoyl-sn-glycerol 3-phosphate + acyl carrier protein  (cytosol)
   Genes: g.239717.CDS.173 and g.239717.CDS.1528

72. 1-hexadec-7-enoyl-sn-glycerol 3-phosphate O-acyltransferase (n-C16:1), EC 2.3.1.51
   1-hexadec-9-enoyl-sn-glycerol 3-phosphate + cis-hexadec-9-enoyl-[acyl-carrier protein] (n-C16:1) => acyl carrier protein + 1,2-dihexadec-9-enoyl-sn-glycerol 3-phosphate  (cytosol)
   Genes: g.239717.CDS.2875 or g.239717.CDS.1095

73. CDP-diacylglycerol synthetase (n-C16:1), EC 2.7.7.41
   CTP + H+ + 1,2-dihexadec-9-enoyl-sn-glycerol 3-phosphate => CDP-1,2-dihexadec-9-enoylglycerol + Diphosphate  (cytosol)
   Genes: g.239717.CDS.415

74. Phosphatidylglycerol synthase (n-C16:1), EC 2.7.8.5
   CDP-1,2-dihexadec-9-enoylglycerol + Glycerol 3-phosphate => CMP + H+ + Phosphatidylglycerophosphate (dihexadec-9-enoyl, n-C16:1)  (cytosol)
   Genes: g.239717.CDS.87

75. phosphatidylglycerol phosphate phosphatase (n-C16:1), EC 3.1.3.27
   H2O + Phosphatidylglycerophosphate (dihexadec-9-enoyl, n-C16:1) => Phosphatidylglycerol (dihexadec-9-enoyl, n-C16:1) + phosphate  (cytosol)
   Genes: g.239717.CDS.3031

76. Phospholipase A1 (phosphatidylglycerol, n-C16:1), EC 3.1.1.32
   H2O + Phosphatidylglycerol (dihexadec-9-enoyl, n-C16:1) => 2-Acyl-sn-glycero-3-phosphoglycerol (n-C16:1) + H+ + Hexadecenoate (n-C16:1)  (cytosol)
   Genes: g.239717.CDS.1958

77. Phospholipase A2 (phosphatidylglycerol, n-C16:1), EC 3.1.1.4
   H2O + Phosphatidylglycerol (dihexadec-9-enoyl, n-C16:1) => 1-Acyl-sn-glycero-3-phosphoglycerol (n-C16:1) + H+ + Hexadecenoate (n-C16:1)  (cytosol)
   Genes: g.239717.CDS.1958

78. Phosphatidylserine syntase (n-C16:1), EC 2.7.8.8
   CDP-1,2-dihexadec-9-enoylglycerol + L-serine => CMP + H+ + phosphatidylserine (dihexadec-9-enoyl, n-C16:1)  (cytosol)
   Genes: g.239717.CDS.3114

79. Phosphatidylserine decarboxylase (n-C16:1), EC 4.1.1.65
   H+ + phosphatidylserine (dihexadec-9-enoyl, n-C16:1) => CO2 + phosphatidylethanolamine (dihexadec-9enoyl, n-C16:1)  (cytosol)
   Genes: g.239717.CDS.2324

80. Phospholipase A1 (phosphatidylethanolamine, n-C16:1), EC 3.1.1.32
   H2O + phosphatidylethanolamine (dihexadec-9enoyl, n-C16:1) => 2-Acyl-sn-glycero-3-phosphoethanolamine (n-C16:1) + H+ + Hexadecenoate (n-C16:1)  (cytosol)
   Genes: g.239717.CDS.1958

81. Phospholipase A2 (phosphatidylethanolamine, n-C16:1), EC 3.1.1.4
   H2O + phosphatidylethanolamine (dihexadec-9enoyl, n-C16:1) => 1-Acyl-sn-glycero-3-phosphoethanolamine (n-C16:1) + H+ + Hexadecenoate (n-C16:1)  (cytosol)
   Genes: g.239717.CDS.1958

82. Phospholipase A1 (phosphatidate, n-C16:1), EC 3.1.1.32
   H2O + 1,2-dihexadec-9-enoyl-sn-glycerol 3-phosphate => 2-hexadec-9-enoyl-sn-glycerol 3-phosphate + Hexadecenoate (n-C16:1)  (cytosol)
   Genes: g.239717.CDS.1958

83. Phospholipase A2 (phosphatidate, n-C16:1), EC 3.1.1.4
   H2O + 1,2-dihexadec-9-enoyl-sn-glycerol 3-phosphate => 1-hexadec-9-enoyl-sn-glycerol 3-phosphate + H+ + Hexadecenoate (n-C16:1)  (cytosol)
   Genes: g.239717.CDS.1958

84. glycerol-3-phosphate acyltransferase (C18:0), EC 2.3.1.15
   Glycerol 3-phosphate + Octadecanoyl-ACP (n-C18:0ACP) => 1-octadecanoyl-sn-glycerol 3-phosphate + acyl carrier protein  (cytosol)
   Genes: g.239717.CDS.173 and g.239717.CDS.1528

85. stearoyl-1-acylglycerol-3-phosphate O-acyltransferase, EC 2.3.1.51
   1-octadecanoyl-sn-glycerol 3-phosphate + Stearoyl-CoA (n-C18:0CoA) => CoA + 1,2-dioctadecanoyl-sn-glycerol 3-phosphate  (cytosol)
   Genes: g.239717.CDS.1095 or g.239717.CDS.2875

86. CDP-diacylglycerol synthetase (n-C18:0), EC 2.7.7.41
   CTP + H+ + 1,2-dioctadecanoyl-sn-glycerol 3-phosphate => CDP-1,2-dioctadecanoylglycerol + Diphosphate  (cytosol)
   Genes: g.239717.CDS.415

87. Phosphatidylglycerol synthase (n-C18:0), EC 2.7.8.5
   CDP-1,2-dioctadecanoylglycerol + Glycerol 3-phosphate => CMP + H+ + Phosphatidylglycerophosphate (dioctadecanoyl, n-C18:0)  (cytosol)
   Genes: g.239717.CDS.87

88. phosphatidylglycerol phosphate phosphatase (n-C18:0), EC 3.1.3.27
   H2O + Phosphatidylglycerophosphate (dioctadecanoyl, n-C18:0) => Phosphatidylglycerol (dioctadecanoyl, n-C18:0) + phosphate  (cytosol)
   Genes: g.239717.CDS.3031

89. Phospholipase A1 (phosphatidylglycerol, n-C18:0), EC 3.1.1.32
   H2O + Phosphatidylglycerol (dioctadecanoyl, n-C18:0) => 2-Acyl-sn-glycero-3-phosphoglycerol (n-C18:0) + H+ + octadecanoate (n-C18:0)  (cytosol)
   Genes: g.239717.CDS.1958

90. Phospholipase A1 (phosphatidylethanolamine, n-C18:0), reversed, EC 3.1.1.32
   2-Acyl-sn-glycero-3-phosphoethanolamine (n-C18:0) + H+ + octadecanoate (n-C18:0) => H2O + phosphatidylethanolamine (dioctadecanoyl, n-C18:0)  (cytosol)
   Genes: g.239717.CDS.1958

91. Phospholipase A2 (phosphatidylethanolamine, n-C18:0), EC 3.1.1.4
   H2O + phosphatidylethanolamine (dioctadecanoyl, n-C18:0) => 1-Acyl-sn-glycero-3-phosphoethanolamine (n-C18:0) + H+ + octadecanoate (n-C18:0)  (cytosol)
   Genes: g.239717.CDS.1958

92. Phospholipase A2 (phosphatidylglycerol, n-C18:0), EC 3.1.1.4
   H2O + Phosphatidylglycerol (dioctadecanoyl, n-C18:0) => 1-Acyl-sn-glycero-3-phosphoglycerol (n-C18:0) + H+ + octadecanoate (n-C18:0)  (cytosol)
   Genes: g.239717.CDS.1958

93. Phosphatidylserine syntase (n-C18:0), EC 2.7.8.8
   CDP-1,2-dioctadecanoylglycerol + L-serine => CMP + H+ + phosphatidylserine (dioctadecanoyl, n-C18:0)  (cytosol)
   Genes: g.239717.CDS.3114

94. Phosphatidylserine decarboxylase (n-C18:0), EC 4.1.1.65
   H+ + phosphatidylserine (dioctadecanoyl, n-C18:0) => CO2 + phosphatidylethanolamine (dioctadecanoyl, n-C18:0)  (cytosol)
   Genes: g.239717.CDS.2324

95. Phospholipase A1 (phosphatidate, n-C18:0), EC 3.1.1.32
   H2O + 1,2-dioctadecanoyl-sn-glycerol 3-phosphate => 2-octadecanoyl-sn-glycerol 3-phosphate + octadecanoate (n-C18:0)  (cytosol)
   Genes: g.239717.CDS.1958

Subsystem: Glycerophospholipid metabolism